CoA synthesis in Enterococcus mundtii QU 25
Subsystem of AGORA2 Enterococcus mundtii QU 25, a genome-scale metabolic model of Enterococcus mundtii QU 25, version 2.01. It holds 8 reactions and 7 genes.

- apoprotein + Coenzyme A → acyl carrier protein + proton + adenosine 3,5-bismonophosphate(4-) in the cytosol. acyl-carrier protein synthase (EC 2.7.8.7), encoded by EMQU_RS01020.
- 2-Dehydropantoate + proton + Nicotinamide adenine dinucleotide phosphate - reduced ⇌ Nicotinamide adenine dinucleotide phosphate + (R)-Pantoate in the cytosol. 2 dehydropantoate 2 reductase (EC 1.1.1.169), encoded by EMQU_RS01485.
- ATP + (R)-Pantothenate → D-4-Phosphopantothenate + ADP + proton in the cytosol. Pantothenate Kinase (EC 2.7.1.33), encoded by EMQU_RS00285.
- D-4-Phosphopantothenate + ATP + L-cysteine → N-((R)-4-Phosphopantothenoyl)-L-cysteine + AMP + proton + Diphosphate in the cytosol. Phosphopantothenate-Cysteine Ligase (EC 6.3.2.-, 6.3.2.5), encoded by EMQU_RS10275 or EMQU_RS10270.
- N-((R)-4-Phosphopantothenoyl)-L-cysteine + proton → Carbon dioxide + Pantetheine 4-phosphate in the cytosol. Phosphopantothenoylcysteine Decarboxylase (EC 4.1.1.36), encoded by (EMQU_RS10270 or EMQU_RS10275) and EMQU_RS10275.
- ATP + proton + Pantetheine 4-phosphate → Dephospho-CoA + Diphosphate in the cytosol. Phosphopantetheine Adenylyltransferase (Ec 2.7.7.3), encoded by EMQU_RS05925.
- ATP + Dephospho-CoA → ADP + Coenzyme A + proton in the cytosol. Dephospho Coenzyme A Kinase (EC 2.7.1.24), encoded by EMQU_RS07615.
- D-4-Phosphopantothenate + CTP + L-cysteine → N-((R)-4-Phosphopantothenoyl)-L-cysteine + CMP + proton + Diphosphate in the cytosol. (R)-4-Phosphopantothenate:L-Cysteine Ligase Ec:6.3.2.5, encoded by EMQU_RS10275 or EMQU_RS10270.

Genes: EMQU_RS01020, EMQU_RS07615, EMQU_RS01485, EMQU_RS00285, EMQU_RS10270, EMQU_RS10275, EMQU_RS05925